Pyridoxine 5'-phosphate biosynthesis in Klenkia taihuensis

Class: Cofactor biosynthesis. Proteins placed by automatic annotation (unreviewed entries).

Sub-pathway: pyridoxine 5'-phosphate from D-erythrose 4-phosphate
Step 3 of 5: phosphoserine transaminase (EC 2.6.1.52). Genes: serC (SAMN05661030_1864, A0A1I1N4F7)
  O-phospho-L-serine + 2-oxoglutarate = 3-phosphooxypyruvate + L-glutamate [RHEA:14329]
  4-(phosphooxy)-L-threonine + 2-oxoglutarate = (R)-3-hydroxy-2-oxo-4-phosphooxybutanoate + L-glutamate [RHEA:16573]
